Target: Snap47
Organism: Mus musculus (translated from human by orthology)
Evidence: text mining, prediction, high-throughput screens or automatic expansion of pathway diagrams; not curated as such by hand
Identifier: Q8R570
Protein name: Synaptosomal-associated protein 47

Text-mined or predicted regulation:
1. Transcription factors without a cited paper, each regulates transcription of Snap47: Atf1, Bhlhe22, Fli1, Hmgn3, Nfkb1, Nfkb2, Relb, Srebf2, Zbtb33 [ReMap, DoRothEA confidence D]; Bhlhe40, Klf1, Pax6 [HOCOMOCO, ReMap, DoRothEA confidence C]; Ctcf, Egr1, Esr1, Ets1, Foxa1, Foxp1, Gata3, Hnf4a, Sox2, Stat1, Tfap2c [PAZAR, DoRothEA confidence D]; Stat5b, Thap11 [ARACNe-GTEx, ReMap, DoRothEA confidence C]; Tp53 [PAZAR, ReMap, DoRothEA confidence B]